A KEGG organism pathway
Organism: Paraburkholderia aromaticivorans (Prokaryotes > Bacteria > Betaproteobacteria > Paraburkholderia)
The steps and any description are KEGG's general ones. This genome's genes are matched to them by orthology.

## Reactions
  N-Acylsphingosine => Glucosylceramide. UDP-glucose + N-Acylsphingosine <=> UDP + Glucosylceramide (R01497, EC 2.4.1.80). Catalysed by ceramide glucosyltransferase: CJU94_14335, CJU94_14360, CJU94_27530, CJU94_15730.
  Sulfatide => Galactosylceramide. Sulfatide + H2O <=> Galactosylceramide + Sulfate (R04856, EC 3.1.6.1). Catalysed by arylsulfatase: CJU94_14690, CJU94_25315.

The pathway described above: Sphingolipid metabolism - Paraburkholderia aromaticivorans
KEGG pathway parb00600
Class: Metabolism > Lipid metabolism
